A KEGG organism pathway
Organism: Kwoniella dejecticola (Eukaryotes > Fungi > Basidiomycetes > Tremellomycetes)
Genes are placed on KEGG's reference pathway by orthology. The organism may not use every step.

Interactions and regulation (reference wiring, genes placed by orthology)
  Key: -> activation, -| inhibition, => induced expression, =| repressed expression, --- binding, -+- dissociation, ..> indirect effect, -/- lost interaction, ... state change.
  the complex of I303_101052/I303_103847 + I303_105990 + I303_101827 --- I303_105064/I303_103689
  I303_108420 -> I303_104697
  I303_108420 -> I303_100954/I303_107844
  I303_101396 -> the complex of I303_105763 + I303_101219

Genes
  I303_103621 (28967342): (RefSeq) uncharacterized protein [K02350; EC 2.7.7.7]
  I303_101827 (28965736): (RefSeq) uncharacterized protein [K03165; EC 5.6.2.1]
  I303_105864 (28969584): (RefSeq) uncharacterized protein [K03509; EC 2.7.7.7]
  I303_104734 (28967985): (RefSeq) uncharacterized protein [K03511; EC 2.7.7.7]
  I303_104447 (28968273): DNA repair protein REV1 [K03515; EC 2.7.7.-]
  I303_100954 (28964657): DNA repair protein RAD51 [K04482]
  I303_107844 (28971547): DNA repair protein RAD51 [K04482]
  I303_105064 (28969189): replication factor A1 [K07466]
  I303_105763 (28969484): DNA mismatch repair protein MLH1 [K08734]
  I303_108420 (28970953): breast cancer 2 susceptibility protein [K08775]
  I303_103517 (28967240): crossover junction endonuclease MUS81 [K08991; EC 3.1.22.-]
  I303_103689 (28967404): replication factor A3 [K10740]
  I303_102531 (28966244): DNA excision repair protein ERCC-4 [K10848; EC 3.1.-.-]
  I303_101219 (28964924): DNA mismatch repair protein PMS2 [K10858]
  I303_104697 (28968023): RAD51-like protein 2 [K10870]
  I303_101052 (28964754): (RefSeq) uncharacterized protein [K10901; EC 5.6.2.4]
  I303_103847 (28967565): (RefSeq) uncharacterized protein [K10901; EC 5.6.2.4]
  I303_105990 (28969709): RecQ-mediated genome instability protein 1 [K10990]
  I303_107155 (28970255): telomere length regulation protein [K11137]
  I303_104720 (28967999): structure-specific endonuclease subunit SLX1 [K15078; EC 3.6.1.-]
  I303_105558 (28968698): WD repeat-containing protein 48 [K15361]
  I303_101396 (28965104): (RefSeq) uncharacterized protein [K15363; EC 3.1.21.-, 3.1.4.1]

Name of this pathway: Fanconi anemia pathway - Kwoniella dejecticola
KEGG pathway kdj03460
Class: Genetic Information Processing > Replication and repair
